# Lipopolysaccharide biosynthesis - Pseudodesulfovibrio indicus
KEGG pathway dej00540
Organism: Pseudodesulfovibrio indicus (Prokaryotes > Bacteria > Thermodesulfobacteriota > Pseudodesulfovibrio)
Derived from the reference map by orthology, which does not show that the pathway is active here.
Only part of this genome's gene assignments is listed here.
Class: Metabolism > Glycan biosynthesis and metabolism

Reactions:
  UDP-3-O-(3-hydroxytetradecanoyl)-D-glucosamine => UDP-2,3-bis(3-hydroxytetradecanoyl)glucosamine. UDP-3-O-(3-hydroxytetradecanoyl)-D-glucosamine + (3R)-3-Hydroxytetradecanoyl-[acyl-carrier protein] <=> UDP-2,3-bis(3-hydroxytetradecanoyl)glucosamine + Acyl-carrier protein (R04550, EC 2.3.1.191). Catalysed by UDP-3-O-[3-hydroxymyristoyl] glucosamine N-acyltransferase: AWY79_11255.
  Lipid A disaccharide => 2,3,2'3'-Tetrakis(3-hydroxytetradecanoyl)-D-glucosaminyl-1,6-beta-D-glucosamine 1,4'-bisphosphate. ATP + Lipid A disaccharide <=> ADP + 2,3,2'3'-Tetrakis(3-hydroxytetradecanoyl)-D-glucosaminyl-1,6-beta-D-glucosamine 1,4'-bisphosphate (R04657, EC 2.7.1.130). Catalysed by tetraacyldisaccharide 4'-kinase: AWY79_06100.
